Organism: Shouchella lehensis G1. Proteins placed by automatic annotation (unreviewed entries).

Sub-pathway: ppGpp from GTP
Step 1 of 2: GTP diphosphokinase (EC 2.7.6.5). Genes: BleG1_1385 (A0A060M099)
  GTP + ATP = guanosine 3'-diphosphate 5'-triphosphate + AMP [RHEA:22088]

Not placed at a step:
Other members. Genes: BleG1_2514 (A0A060LUZ4), BleG1_3473 (A0A060M1W8)

Pathway: ppGpp biosynthesis (purine metabolism) in Shouchella lehensis G1.
